IMP biosynthesis via salvage pathway in Collinsella stercoris DSM 13279

Class: Purine metabolism. Proteins placed by automatic annotation (unreviewed entries).

Sub-pathway: IMP from hypoxanthine
Step 1 of 1: hypoxanthine phosphoribosyltransferase (EC 2.4.2.8). Genes: hpt (COLSTE_00093, B6G7Q3)
  IMP + diphosphate = hypoxanthine + 5-phospho-alpha-D-ribose 1-diphosphate [RHEA:17973]
  GMP + diphosphate = guanine + 5-phospho-alpha-D-ribose 1-diphosphate [RHEA:25424]
